Fatty acid activation in Gordonia polyisoprenivorans VH2
Subsystem of EMBL GEMs Gordonia polyisoprenivorans VH2, a genome-scale metabolic model of Gordonia polyisoprenivorans VH2. It holds 6 reactions and 9 genes.
The model file names no subsystems; reactions are grouped by the subsystem or pathway that their identifiers have in BiGG, VMH, KEGG or MetaCyc, so a group may be only a fragment of its pathway.

1. Fatty acid  CoA ligase  hexadecanoate, EC 6.2.1.3
   ATP + CoA + Hexadecanoate (n-C16:0) → AMP + Palmitoyl-CoA (n-C16:0CoA) + Diphosphate  (cytosol)
   Genes: GPOL_RS04375 or WP_014359148.1 or GPOL_RS07785 or GPOL_RS09430 or GPOL_RS12750 or GPOL_RS18985 or GPOL_RS21645 or GPOL_RS14075

2. Fatty acid  CoA ligase  hexadecenoate
   ATP + CoA + Hexadecenoate (n-C16:1) → AMP + Hexadecenoyl-CoA (n-C16:1CoA) + Diphosphate  (cytosol)
   Genes: GPOL_RS04375 or WP_014359148.1 or GPOL_RS07785 or GPOL_RS18985 or GPOL_RS21645

3. Fatty acid  CoA ligase  octadecanoate, EC 6.2.1.3
   ATP + CoA + Octadecanoate (n-C18:0) → AMP + Diphosphate + Stearoyl-CoA (n-C18:0CoA)  (cytosol)
   Genes: GPOL_RS18985

4. Fatty acid  CoA ligase  octadecenoate
   ATP + CoA + Octadecenoate (n-C18:1) → AMP + Octadecenoyl-CoA (n-C18:1CoA) + Diphosphate  (cytosol)
   Genes: GPOL_RS13550 or GPOL_RS04375 or WP_014359148.1 or GPOL_RS07785 or GPOL_RS18985 or GPOL_RS21645

5. Fatty-acid--CoA ligase
   ATP + CoA + Arachidic acid → AMP + Diphosphate + Arachidyl coenzyme A  (cytosol)
   Genes: GPOL_RS18985

6. Fatty-acid--CoA ligase (octanoate), EC 6.2.1.3
   ATP + CoA + Octanoate (n-C8:0) → AMP + Octanoyl-CoA (n-C8:0CoA) + Diphosphate  (cytosol)
   Genes: GPOL_RS18985

Genes: GPOL_RS04375, WP_014359148.1, GPOL_RS07785, GPOL_RS09430, GPOL_RS12750, GPOL_RS18985, GPOL_RS21645, GPOL_RS14075, GPOL_RS13550